L-lysine biosynthesis via DAP pathway in Ahniella affigens

Class: Amino-acid biosynthesis. Proteins placed by automatic annotation (unreviewed entries).

Sub-pathway: (S)-tetrahydrodipicolinate from L-aspartate
Step 1 of 4: aspartate kinase (EC 2.7.2.4); homoserine dehydrogenase (EC 1.1.1.3). Genes: C7S18_05110 (A0A2P1PP46)
  L-aspartate + ATP = 4-phospho-L-aspartate + ADP [RHEA:23776]
  L-homoserine + NAD(+) = L-aspartate 4-semialdehyde + NADH + H(+) [RHEA:15757]
  L-homoserine + NADP(+) = L-aspartate 4-semialdehyde + NADPH + H(+) [RHEA:15761]
Step 2 of 4: aspartate-semialdehyde dehydrogenase (EC 1.2.1.11). Genes: asd (C7S18_14900, A0A2P1PU70)
  L-aspartate 4-semialdehyde + phosphate + NADP(+) = 4-phospho-L-aspartate + NADPH + H(+) [RHEA:24284]
Step 3 of 4: 4-hydroxy-tetrahydrodipicolinate synthase (EC 4.3.3.7). Genes: dapA (C7S18_06485, A0A2P1PYV2)
  L-aspartate 4-semialdehyde + pyruvate = (2S,4S)-4-hydroxy-2,3,4,5-tetrahydrodipicolinate + H2O + H(+) [RHEA:34171]
Step 4 of 4: 4-hydroxy-tetrahydrodipicolinate reductase (EC 1.17.1.8). Genes: dapB (C7S18_10015, A0A2P1PRP1)
  (S)-2,3,4,5-tetrahydrodipicolinate + NAD(+) + H2O = (2S,4S)-4-hydroxy-2,3,4,5-tetrahydrodipicolinate + NADH + H(+) [RHEA:35323]
  (S)-2,3,4,5-tetrahydrodipicolinate + NADP(+) + H2O = (2S,4S)-4-hydroxy-2,3,4,5-tetrahydrodipicolinate + NADPH + H(+) [RHEA:35331]

Sub-pathway: LL-2,6-diaminopimelate from (S)-tetrahydrodipicolinate (succinylase route)
Step 1 of 3: 2,3,4,5-tetrahydropyridine-2,6-dicarboxylate N-succinyltransferase (EC 2.3.1.117). Genes: dapD (C7S18_10040, A0A2P1PRQ6)
  (S)-2,3,4,5-tetrahydrodipicolinate + succinyl-CoA + H2O = (S)-2-succinylamino-6-oxoheptanedioate + CoA [RHEA:17325]
Step 3 of 3: succinyl-diaminopimelate desuccinylase (EC 3.5.1.18). Genes: dapE (C7S18_10030, A0A2P1PRR2)
  N-succinyl-(2S,6S)-2,6-diaminopimelate + H2O = (2S,6S)-2,6-diaminopimelate + succinate [RHEA:22608]

Sub-pathway: DL-2,6-diaminopimelate from LL-2,6-diaminopimelate
Step 1 of 1: diaminopimelate epimerase (EC 5.1.1.7). Genes: dapF (C7S18_21865, A0A2P1PXT8)
  (2S,6S)-2,6-diaminopimelate = meso-2,6-diaminopimelate [RHEA:15393]

Not placed at a step:
Other members. Genes: lysA (C7S18_07680, A0A2P1PQG9)
